Organism: Zostera marina
Source: ZmarinaCyc enzyme list, placed on PMN pathways by enzyme name (computationally predicted pathway/genome database)

Steps:
1. oxaloacetate + L-glutamate <=> L-aspartate + 2-oxoglutarate (EC 2.6.1.1)
   enzyme: aspartate transaminase, encoded by Zosma01g29780, Zosma05g25870, Zosma04g05050, Zosma06g03290, Zosma06g16080, Zosma01g23230, Zosma06g24590
2. L-aspartate + ATP => L-aspartyl-4-phosphate + ADP (EC 2.7.2.4)
   enzyme: aspartate kinase, encoded by Zosma03g24700, Zosma01g25630
3. L-aspartyl-4-phosphate + NADPH + H+ <=> L-aspartate 4-semialdehyde + phosphate + NADP+ (EC 1.2.1.11)
   enzyme: aspartate-semialdehyde dehydrogenase, encoded by Zosma02g13860, Zosma07g02820
4. L-aspartate 4-semialdehyde + NAD(P)H + H+ => L-homoserine + NAD(P)+ (EC 1.1.1.3)
   enzyme: homoserine dehydrogenase, encoded by Zosma03g24700, Zosma01g42590, Zosma07g03130
5. L-homoserine + ATP => H+ + O-phospho-L-homoserine + ADP (EC 2.7.1.39)
   enzyme: homoserine kinase, encoded by Zosma05g04900
6. O-phospho-L-homoserine + H2O => phosphate + L-threonine (EC 4.2.3.1)
   enzyme: threonine synthase, encoded by Zosma05g23860

Genes (15): Zosma01g29780, Zosma05g25870, Zosma04g05050, Zosma06g03290, Zosma06g16080, Zosma01g23230, Zosma06g24590, Zosma03g24700, Zosma01g25630, Zosma02g13860, Zosma07g02820, Zosma01g42590, Zosma07g03130, Zosma05g04900, Zosma05g23860

The pathway described above is: superpathway of L-threonine biosynthesis

Identifier: THRESYN-PWY
Pathway class: L-threonine Biosynthesis
Sub-pathways: L-aspartate biosynthesis; L-threonine biosynthesis; L-homoserine biosynthesis
Evidence in the reference record: computational

Summary (from the reference record of this pathway):
In AraCyc: The gene(s) encoding for the enzymes involved in threonine biosynthesis in Arabidopsis thaliana and other plants have been cloned followed by subsequent enzyme purification and identification of their functions [PMID 009501134] [PMID 9636674] [PMID 10429206]. The computational assignments of enzymes and genes to the pathway remain to be validated. In the meantime, more information on curated enzymes from other species can be obtained by clicking on the unification link for this pathway in MetaCyc (see below).
